Organism: Tarenaya hassleriana
Source: MapMan bin assignment (PLAZA 5.0)

Genes assigned to this bin (2):
- THA.LOC104800538
- THA.LOC104826418

MapMan bin: Cell wall organisation > hemicellulose > arabinogalactan > biosynthesis > beta-1,6-galactosyltransferase
Identifier: 21.2.5.1.2
Parent bin: Cell wall organisation > hemicellulose > arabinogalactan > biosynthesis
